Pathway: Circadian entrainment - Sorex fumeus (smoky shrew)
KEGG pathway sfum04713
Organism: Sorex fumeus (smoky shrew) (Eukaryotes > Animals > Mammals > Eulipotyphla)
The steps and any description are KEGG's general ones. This genome's genes are matched to them by orthology.
Class: Organismal Systems > Environmental adaptation

Circadian entrainment is a fundamental property by which the period of the internal biological clock is entrained by recurring exogenous signals, such that the organism's endocrine and behavioral rhythms are synchronized to environmental cues. In mammals, a master clock is located in the suprachiasmatic nuclei (SCN) of the hypothalamus and may synchronize circadian oscillators in peripheral tissues. Light signal is the dominant synchronizer for master SCN clock. Downstream from the retina, glutamate and PACAP are released and trigger the activation of signal transduction cascades, including CamKII and nNOS activity, cAMP- and cGMP-dependent protein kinases, and mitogen-activated protein kinase (MAPK). Of non-photic entrainment, important phase shifting capabilities have been found for melatonin, which inhibits light-induced phase shifts through inhibition of adenylate cyclase (AC). Multiple entrainment pathways converge into CREB regulation. In turn, phosphorylated CREB activates clock gene expression.

## Interactions and regulation (reference wiring, genes placed by orthology)
  ITPR1/ITPR3 is linked to NOS1 and CALM2 group (CALM2, CALML4, CALM1, CALM3, 130020648 [CALM], 130024040 [CALM], 130024076 [CALM]) via Calcium cation.
  CALM2 group activates CAMK2B group (CAMK2B, CAMK2G, CAMK2D, CAMK2A).
  CAMK2B group activates NOS1 by phosphorylation.
  CAMK2B group indirectly activates MAPK1/MAPK3.
  NOS1 is linked to MAPK1/MAPK3 and RASD1 via Nitric oxide.
  NOS1 binds NOS1AP.
  NOS1AP binds RASD1.
  RASD1 activates GNAI1 group (GNAI1, GNAI2, GNAI3, GNAO1, GNB1, GNB2, GNB3, GNB5, GNG2, GNG3, GNG4, GNG5, GNG7, GNG8, GNG10, GNG11, GNG12, GNG14, GNGT1, GNGT2, 130018300 [GNB4], 130019771 [GNG11]).
  GNAI1 group indirectly activates MAPK1/MAPK3.
  MAPK1/MAPK3 activates RPS6KA5 by phosphorylation.
  RPS6KA5 activates CREB1 by phosphorylation.
  CREB1 induces expression of PER1 and FOS.
  RYR1/RYR2/RYR3 is linked to NOS1 and CALM2 group via Calcium cation.
  L-Glutamate is linked to GRIA1 group (GRIA1, GRIA2, GRIA3, GRIA4) and GRIN1 group (GRIN1, GRIN2A, GRIN2B, GRIN2C, GRIN2D) (relation type not given).
  GRIN1 group is linked to NOS1 and CALM2 group via Calcium cation.
  GRIN1 group indirectly activates CACNA1G/CACNA1H/CACNA1I.
  CACNA1G/CACNA1H/CACNA1I is linked to NOS1 and CALM2 group via Calcium cation.
  GRIA1 group indirectly activates GRIN1 group.
  GRIN1 group indirectly activates CACNA1C/CACNA1D.
  CACNA1C/CACNA1D is linked to CALM2 group and NOS1 via Calcium cation.
  NOS1 is linked to GUCY1A2 group (GUCY1A2, GUCY1A1, GUCY1B1, 130040725 [GUCY1B]) via Nitric oxide.
  GUCY1A2 group is linked to PRKG1/PRKG2 via 3',5'-Cyclic GMP.
  PRKG1/PRKG2 indirectly activates CREB1.
  ADCYAP1 activates ADCYAP1R1.
  ADCYAP1R1 activates GNB1 group (GNB1, GNB2, GNB3, GNB5, GNG2, GNG3, GNG4, GNG5, GNG7, GNG8, GNG10, GNG11, GNG12, GNG14, GNGT1, GNGT2, 130017394 [GNAS], 130017428 [GNAS], 130018300 [GNB4], 130019771 [GNG11]).
  GNB1 group activates ADCY2 group (ADCY2, ADCY3, ADCY4, ADCY5, ADCY6, ADCY7, ADCY8, ADCY9, ADCY10, 130017598 [ADCY1]).
  ADCY2 group is linked to PRKACA/PRKACB via 3',5'-Cyclic AMP.
  PRKACA/PRKACB activates CREB1 by phosphorylation.
  PRKACA/PRKACB indirectly activates RPS6KA5.
  ADCYAP1R1 activates 130017394 [GNAS]/130017428 [GNAS].
  130017394 [GNAS]/130017428 [GNAS] activates ADCY2 group.
  130017394 [GNAS]/130017428 [GNAS] dissociates from GNB2 group (GNB1, GNB2, GNB3, GNB5, GNG2, GNG3, GNG4, GNG5, GNG7, GNG8, GNG10, GNG11, GNG12, GNG14, GNGT1, GNGT2, 130018300 [GNB4], 130019771 [GNG11]).
  GNB2 group indirectly activates MAPK1/MAPK3.
  RASD1 indirectly inhibits GNB2 group and PRKACA/PRKACB.
  Melatonin is linked to MTNR1A (relation type not given).
  MTNR1A activates GNAI2 group (GNAI1, GNAI2, GNAI3, GNB1, GNB2, GNB3, GNB5, GNG2, GNG3, GNG4, GNG5, GNG7, GNG8, GNG10, GNG11, GNG12, GNG14, GNGT1, GNGT2, 130018300 [GNB4], 130019771 [GNG11]).
  GNAI2 group inhibits ADCY2 group.
  GNAI2 group activates KCNJ3 group (KCNJ3, KCNJ6, KCNJ9, KCNJ5).
  GNB3 group (GNB1, GNB2, GNB3, GNB5, GNG2, GNG3, GNG4, GNG5, GNG7, GNG8, GNG10, GNG11, GNG12, GNG14, GNGT1, GNGT2, 130027969 [GNAQ], 130018300 [GNB4], 130019771 [GNG11]) activates PLCB1 group (PLCB1, PLCB4, PLCB3, PLCB2).
  PLCB1 group is linked to PRKCA/PRKCB/PRKCG via Diacylglycerol.

## Genes
  130020648: calmodulin-alpha-like [K02183]
  130024040: calmodulin-like protein 3 [K02183]
  130024076: calmodulin-like [K02183]
  CALM2 (130026327): calmodulin-2 [K02183]
  CALML4 (130035875): calmodulin-like protein 4 [K02183]
  CALM1 (130042005): calmodulin-1 [K02183]
  CALM3 (130044366): calmodulin-3 [K02183]
  PRKCA (130035553): (RefSeq) protein kinase C alpha type [K02677; EC 2.7.11.13]
  MTNR1A (130023807): melatonin receptor type 1A [K04285]
  PRKACA (130028691): cAMP-dependent protein kinase catalytic subunit alpha [K04345; EC 2.7.11.11]
  PRKACB (130032069): cAMP-dependent protein kinase catalytic subunit beta isoform X1 [K04345; EC 2.7.11.11]
  GNG12 (130020314): guanine nucleotide-binding protein G(I)/G(S)/G(O) subunit gamma-12 [K04347]
  GNG14 (130028776): putative guanine nucleotide-binding protein G(I)/G(S)/G(O) subunit gamma-14 [K04347]
  MAPK1 (130029757): mitogen-activated protein kinase 1 [K04371; EC 2.7.11.24]
  MAPK3 (130045948): mitogen-activated protein kinase 3 isoform X1 [K04371; EC 2.7.11.24]
  FOS (130041287): (RefSeq) protein c-Fos [K04379]
  RPS6KA5 (130041366): (RefSeq) ribosomal protein S6 kinase alpha-5 [K04445; EC 2.7.11.1]
  CAMK2B (130022684): (RefSeq) calcium\/calmodulin-dependent protein kinase type II subunit beta isoform X1 [K04515; EC 2.7.11.17]
  CAMK2G (130022697): (RefSeq) calcium\/calmodulin-dependent protein kinase type II subunit gamma isoform X1 [K04515; EC 2.7.11.17]
  CAMK2D (130025960): (RefSeq) calcium\/calmodulin-dependent protein kinase type II subunit delta isoform X1 [K04515; EC 2.7.11.17]
  CAMK2A (130032947): (RefSeq) calcium\/calmodulin-dependent protein kinase type II subunit alpha isoform X1 [K04515; EC 2.7.11.17]
  GNAO1 (130043923): guanine nucleotide-binding protein G(o) subunit alpha isoform X1 [K04534]
  GNB1 (130036575): guanine nucleotide-binding protein G(I)/G(S)/G(T) subunit beta-1 [K04536]
  GNB2 (130036507): guanine nucleotide-binding protein G(I)/G(S)/G(T) subunit beta-2 [K04537]
  130018300: guanine nucleotide-binding protein subunit beta-4 [K04538]
  GNB5 (130024717): guanine nucleotide-binding protein subunit beta-5 [K04539]
  GNG3 (130039770): guanine nucleotide-binding protein G(I)/G(S)/G(O) subunit gamma-3 [K04540]
  GNG4 (130022928): guanine nucleotide-binding protein G(I)/G(S)/G(O) subunit gamma-4 [K04541]
  GNG5 (130031638): guanine nucleotide-binding protein G(I)/G(S)/G(O) subunit gamma-5 [K04542]
  GNG7 (130022460): guanine nucleotide-binding protein G(I)/G(S)/G(O) subunit gamma-7 [K04543]
  GNG8 (130044369): guanine nucleotide-binding protein G(I)/G(S)/G(O) subunit gamma-8 [K04544]
  GNG10 (130026468): guanine nucleotide-binding protein G(I)/G(S)/G(O) subunit gamma-10 [K04545]
  130019771: guanine nucleotide-binding protein G(I)\/G(S)\/G(O) subunit gamma-11-like [K04546]
  GNG11 (130027581): guanine nucleotide-binding protein G(I)/G(S)/G(O) subunit gamma-11 [K04546]
  GNGT1 (130027678): guanine nucleotide-binding protein G(T) subunit gamma-T1 [K04548]
  GNGT2 (130035963): guanine nucleotide-binding protein G(I)/G(S)/G(O) subunit gamma-T2 [K04549]
  ADCYAP1R1 (130027370): pituitary adenylate cyclase-activating polypeptide type I receptor [K04587]
  GNAI1 (130027449): guanine nucleotide-binding protein G(i) subunit alpha-1 [K04630]
  GNAI2 (130037632): guanine nucleotide-binding protein G(i) subunit alpha-2 [K04630]
  GNAI3 (130046184): guanine nucleotide-binding protein G(i) subunit alpha-3 [K04630]
  130017394: guanine nucleotide-binding protein G(s) subunit alpha isoform X1 [K04632]
  130017428: neuroendocrine secretory protein 55-like [K04632]
  130027969: guanine nucleotide-binding protein G(q) subunit alpha [K04634]
  CACNA1C (130027181): voltage-dependent calcium channel L type alpha-1C [K04850]
  CACNA1D (130037309): voltage-dependent calcium channel L type alpha-1D [K04851]
  CACNA1G (130035357): voltage-dependent calcium channel T type alpha-1G [K04854]
  CACNA1H (130042856): voltage-dependent calcium channel T type alpha-1H [K04855]
  CACNA1I (130044780): voltage-dependent calcium channel T type alpha-1I [K04856]
  ITPR1 (130037731): inositol 1,4,5-triphosphate receptor type 1 [K04958]
  ITPR3 (130040240): inositol 1,4,5-triphosphate receptor type 3 [K04960]
  RYR1 (130044494): ryanodine receptor 1 [K04961]
  RYR2 (130022802): ryanodine receptor 2 [K04962]
  RYR3 (130041928): ryanodine receptor 3 [K04963]
  KCNJ3 (130026903): potassium inwardly-rectifying channel subfamily J member 3 [K04997]
  KCNJ5 (130016858): potassium inwardly-rectifying channel subfamily J member 5 [K04999]
  KCNJ6 (130028711): potassium inwardly-rectifying channel subfamily J member 6 [K05000]
  KCNJ9 (130018934): potassium inwardly-rectifying channel subfamily J member 9 [K05002]
  GRIA1 (130021500): glutamate receptor 1 [K05197]
  GRIA2 (130028418): glutamate receptor 2 [K05198]
  GRIA3 (130034274): glutamate receptor 3 [K05199]
  GRIA4 (130024450): glutamate receptor 4 [K05200]
  GRIN1 (130040871): glutamate receptor ionotropic, NMDA 1 isoform X1 [K05208]
  GRIN2A (130016670): glutamate receptor ionotropic, NMDA 2A [K05209]
  GRIN2B (130024986): glutamate receptor ionotropic, NMDA 2B isoform X1 [K05210]
  GRIN2C (130045490): glutamate receptor ionotropic, NMDA 2C [K05211]
  GRIN2D (130044417): LOW QUALITY PROTEIN: glutamate receptor ionotropic, NMDA 2D [K05212]
  ADCYAP1 (130045208): pituitary adenylate cyclase-activating polypeptide [K05262]
  PLCB1 (130030026): (RefSeq) 1-phosphatidylinositol 4,5-bisphosphate phosphodiesterase beta-1 isoform X1 [K05858; EC 3.1.4.11]
  PLCB4 (130030099): (RefSeq) 1-phosphatidylinositol 4,5-bisphosphate phosphodiesterase beta-4 isoform X1 [K05858; EC 3.1.4.11]
  PLCB3 (130039789): (RefSeq) 1-phosphatidylinositol 4,5-bisphosphate phosphodiesterase beta-3 [K05858; EC 3.1.4.11]
  PLCB2 (130041441): (RefSeq) 1-phosphatidylinositol 4,5-bisphosphate phosphodiesterase beta-2 [K05858; EC 3.1.4.11]
  CREB1 (130020896): cyclic AMP-responsive element-binding protein 1 isoform X1 [K05870]
  PRKG1 (130029591): (RefSeq) cGMP-dependent protein kinase 1 isoform X1 [K07376; EC 2.7.11.12]
  GNB3 (130016161): guanine nucleotide-binding protein G(I)/G(S)/G(T) subunit beta-3 [K07825]
  GNG2 (130041799): guanine nucleotide-binding protein G(I)/G(S)/G(O) subunit gamma-2 [K07826]
  RASD1 (130044251): (RefSeq) dexamethasone-induced Ras-related protein 1 [K07843]
  130017598: adenylate cyclase type 1 [K08041; EC 4.6.1.1]
  ADCY2 (130018356): (RefSeq) adenylate cyclase type 2 [K08042; EC 4.6.1.1]
  ADCY3 (130031339): (RefSeq) adenylate cyclase type 3 [K08043; EC 4.6.1.1]
  ADCY4 (130041522): (RefSeq) adenylate cyclase type 4 [K08044; EC 4.6.1.1]
  ADCY5 (130034999): adenylate cyclase type 5 [K08045; EC 4.6.1.1]
  ADCY6 (130029208): (RefSeq) adenylate cyclase type 6 isoform X1 [K08046; EC 4.6.1.1]
  ADCY7 (130043807): (RefSeq) adenylate cyclase type 7 isoform X1 [K08047; EC 4.6.1.1]
  ADCY8 (130037605): (RefSeq) adenylate cyclase type 8 isoform X1 [K08048; EC 4.6.1.1]
  ADCY9 (130042783): (RefSeq) adenylate cyclase type 9 [K08049; EC 4.6.1.1]
  ADCY10 (130017819): (RefSeq) adenylate cyclase type 10 [K11265; EC 4.6.1.1]
  GUCY1A2 (130024469): (RefSeq) guanylate cyclase soluble subunit alpha-2 [K12318; EC 4.6.1.2]
  GUCY1A1 (130028304): (RefSeq) guanylate cyclase soluble subunit alpha-1 [K12318; EC 4.6.1.2]
  GUCY1B1 (130028320): (RefSeq) guanylate cyclase soluble subunit beta-1 [K12319; EC 4.6.1.2]
  130040725: guanylate cyclase soluble subunit beta-2-like [K12319; EC 4.6.1.2]
  NOS1 (130039196): (RefSeq) nitric oxide synthase 1 [K13240; EC 1.14.13.39]
  NOS1AP (130045054): (RefSeq) carboxyl-terminal PDZ ligand of neuronal nitric oxide synthase protein [K16513]
  PRKG2 (130020664): (RefSeq) cGMP-dependent protein kinase 2 isoform X1 [K19477; EC 2.7.11.12]
  PRKCB (130045897): (RefSeq) protein kinase C beta type isoform X1 [K19662; EC 2.7.11.13]
  PRKCG (130043464): (RefSeq) protein kinase C gamma type [K19663; EC 2.7.11.13]
  PER1 (130024305): period circadian protein 1 [K21944]
